Regulon: F511_11024 targets
Species: Dorcoceras hygrometricum
Database: PlantRegMap
Method: promoter motif matches that lie in conserved elements or pass the FunTFBS conservation filter

Targets with a functional binding site (FunTFBS) (5):
F511_41912, F511_13118, F511_14862, F511_39331, F511_26754

Targets with a motif in a conserved element (44):
F511_33119, F511_21595, F511_03702, F511_17451, F511_13692, F511_15808, F511_38407, F511_14433, F511_27095, F511_15165, F511_17550, F511_29890, F511_40207, F511_09237, F511_00805, F511_07569, F511_23868, F511_32699, F511_25932, F511_41256, F511_09288, F511_18473, F511_02618, F511_10753, F511_36318,
F511_21627, F511_12895, F511_01621, F511_11180, F511_17549, F511_36942, F511_29057, F511_32036, F511_12815, F511_04992, F511_12069, F511_32888, F511_40107, F511_34248, F511_14360, F511_01911, F511_29599, F511_17983, F511_18419
